Nitrate reduction (assimilation) in Tatumella ptyseos ATCC 33301

Class: Nitrogen metabolism. Proteins placed by automatic annotation (unreviewed entries).

Other members. Genes: nirB (GTPT_3290, A0A085J970), GTPT_0547 (A0A085JPH7)
